LPS O-antigen biosynthesis in Kushneria phosphatilytica

Class: Bacterial outer membrane biogenesis. Proteins placed by automatic annotation (unreviewed entries).

Member: dTDP-4-dehydrorhamnose reductase (EC 1.1.1.133). Genes: FY550_13860 (A0A5C1A592)
  dTDP-beta-L-rhamnose + NADP(+) = dTDP-4-dehydro-beta-L-rhamnose + NADPH + H(+) [RHEA:21796]
